Pathway: Inositol phosphate metabolism - Macrotis lagotis (bilby)
KEGG pathway mlao00562
Organism: Macrotis lagotis (bilby) (Eukaryotes > Animals > Mammals > other Metatheria)
Derived from the reference map by orthology, which does not show that the pathway is active here.
Only part of this genome's gene assignments is listed here.
Class: Metabolism > Carbohydrate metabolism

## Inositol phosphate metabolism, PI=> PIP2 => Ins(1,4,5)P3 => Ins(1,3,4,5)P4 (module M00130, complete in this genome)
Step 1: 1-Phosphatidyl-D-myo-inositol => 1-Phosphatidyl-1D-myo-inositol 4-phosphate. ATP + 1-Phosphatidyl-D-myo-inositol <=> ADP + 1-Phosphatidyl-1D-myo-inositol 4-phosphate (R03361, EC 2.7.1.67). Catalysed by phosphatidylinositol 4-kinase A: PI4KA (141502034); phosphatidylinositol 4-kinase type 2: PI4K2B (141518036), PI4K2A (141521079); phosphatidylinositol 4-kinase B: PI4KB (141488604), 141489500.
Step 2: 1-Phosphatidyl-1D-myo-inositol 4-phosphate => 1-Phosphatidyl-D-myo-inositol 4,5-bisphosphate. ATP + 1-Phosphatidyl-1D-myo-inositol 4-phosphate <=> ADP + 1-Phosphatidyl-D-myo-inositol 4,5-bisphosphate (R03469, EC 2.7.1.68). Catalysed by 1-phosphatidylinositol-4-phosphate 5-kinase: 141489498, PIP5K1C (141500722), PIP5K1B (141502139).
Step 3: 1-Phosphatidyl-D-myo-inositol 4,5-bisphosphate => D-myo-Inositol 1,4,5-trisphosphate. 1-Phosphatidyl-D-myo-inositol 4,5-bisphosphate + H2O <=> D-myo-Inositol 1,4,5-trisphosphate + 1,2-Diacyl-sn-glycerol (R03435, EC 3.1.4.11). Catalysed by phosphatidylinositol phospholipase C, gamma-1: PLCG1 (141505798); phosphatidylinositol phospholipase C, delta: PLCD4 (141490936), PLCD1 (141496674), PLCD3 (141513980); phosphatidylinositol phospholipase C, beta: PLCB4 (141504452), PLCB1 (141504455), PLCB3 (141518832), PLCB2 (141522028); phosphatidylinositol phospholipase C, gamma-2: PLCG2 (141504622); phosphatidylinositol phospholipase C, epsilon: PLCE1 (141521125); phosphatidylinositol phospholipase C, zeta: PLCZ1 (141493249); phosphatidylinositol phospholipase C, eta: PLCH1 (141490651), PLCH2 (141509276).
Step 4: D-myo-Inositol 1,4,5-trisphosphate => 1D-myo-Inositol 1,3,4,5-tetrakisphosphate. ATP + D-myo-Inositol 1,4,5-trisphosphate <=> ADP + 1D-myo-Inositol 1,3,4,5-tetrakisphosphate (R03433, EC 2.7.1.127). Catalysed by 1D-myo-inositol-triphosphate 3-kinase: ITPKB (141513212), ITPKA (141522062).

## Inositol phosphate metabolism, Ins(1,3,4,5)P4 => Ins(1,3,4)P3 => myo-inositol (module M00131, complete in this genome)
Step 1: 1D-myo-Inositol 1,3,4,5-tetrakisphosphate => 1D-myo-Inositol 1,3,4-trisphosphate. 1D-myo-Inositol 1,3,4,5-tetrakisphosphate + H2O <=> 1D-myo-Inositol 1,3,4-trisphosphate + Orthophosphate (R03430, EC 3.1.3.56). Catalysed by inositol polyphosphate 5-phosphatase INPP5A: INPP5A (141520540); inositol polyphosphate 5-phosphatase INPP5J/K: INPP5K (141488802), INPP5J (141501943).
Step 2: 1D-myo-Inositol 1,3,4-trisphosphate => D-myo-Inositol 3,4-bisphosphate. 1D-myo-Inositol 1,3,4-trisphosphate + H2O <=> D-myo-Inositol 3,4-bisphosphate + Orthophosphate (R03427, EC 3.1.3.57). Catalysed by inositol polyphosphate 1-phosphatase: INPP1 (141507632).
Step 3: D-myo-Inositol 3,4-bisphosphate => 1D-myo-Inositol 3-phosphate. D-myo-Inositol 3,4-bisphosphate + H2O <=> 1D-myo-Inositol 3-phosphate + Orthophosphate (R04372, EC 3.1.3.66). Catalysed by inositol polyphosphate-4-phosphatase: INPP4A (141506725), INPP4B (141517836).
Step 4: 1D-myo-Inositol 3-phosphate => myo-Inositol. 1D-myo-Inositol 3-phosphate + H2O <=> myo-Inositol + Orthophosphate (R01187, EC 3.1.3.25). Catalysed by myo-inositol-1(or 4)-monophosphatase: IMPA2 (141502485), IMPA1 (141503068).

## Inositol phosphate metabolism, Ins(1,3,4)P3 => phytate (module M00132, partly present)
Step 1: 1D-myo-Inositol 1,3,4-trisphosphate => 1D-myo-Inositol 1,3,4,6-tetrakisphosphate. ATP + 1D-myo-Inositol 1,3,4-trisphosphate <=> ADP + 1D-myo-Inositol 1,3,4,6-tetrakisphosphate (R03429, EC 2.7.1.159). Catalysed by inositol-1,3,4-trisphosphate 5/6-kinase / inositol-tetrakisphosphate 1-kinase: ITPK1 (141522214).
Step 2: 1D-myo-Inositol 1,3,4,6-tetrakisphosphate => 1D-myo-Inositol 1,3,4,5,6-pentakisphosphate. ATP + 1D-myo-Inositol 1,3,4,6-tetrakisphosphate <=> ADP + 1D-myo-Inositol 1,3,4,5,6-pentakisphosphate (R03478, EC 2.7.1.140). Catalysed by inositol-polyphosphate multikinase: IPMK (141520621).
Step 3: 1D-myo-Inositol 1,3,4,5,6-pentakisphosphate => Phytic acid. Reaction R05202.

## Further reactions
  1-Phosphatidyl-D-myo-inositol => Inositol 1-phosphate. 1-Phosphatidyl-D-myo-inositol + H2O <=> Inositol 1-phosphate + 1,2-Diacyl-sn-glycerol (R03332, EC 3.1.4.11). Catalysed by phosphatidylinositol phospholipase C, gamma-1: PLCG1; phosphatidylinositol phospholipase C, delta: PLCD4, PLCD1, PLCD3; phosphatidylinositol phospholipase C, beta: PLCB4, PLCB1, PLCB3, PLCB2; phosphatidylinositol phospholipase C, gamma-2: PLCG2; phosphatidylinositol phospholipase C, epsilon: PLCE1; phosphatidylinositol phospholipase C, zeta: PLCZ1; phosphatidylinositol phospholipase C, eta: PLCH1, PLCH2.
  Inositol 1-phosphate => myo-Inositol. Inositol 1-phosphate + H2O <=> myo-Inositol + Orthophosphate (R01185, EC 3.1.3.25). Catalysed by myo-inositol-1(or 4)-monophosphatase: IMPA2, IMPA1.
  3-Oxopropanoate => Acetyl-CoA. 3-Oxopropanoate + CoA + NAD+ <=> Acetyl-CoA + CO2 + NADH + H+ (R00705, EC 1.2.1.18, 1.2.1.27). Catalysed by malonate-semialdehyde dehydrogenase (acetylating) / methylmalonate-semialdehyde dehydrogenase: ALDH6A1 (141522360).
  3-Oxopropanoate => Acetyl-CoA. 3-Oxopropanoate + CoA + NADP+ <=> Acetyl-CoA + CO2 + NADPH + H+ (R00706, EC 1.2.1.18). Catalysed by malonate-semialdehyde dehydrogenase (acetylating) / methylmalonate-semialdehyde dehydrogenase: ALDH6A1.
  Glycerone phosphate => D-Glyceraldehyde 3-phosphate. D-Glyceraldehyde 3-phosphate <=> Glycerone phosphate (R01015, EC 5.3.1.1). Catalysed by triosephosphate isomerase (TIM): TPI1 (141493319).
  myo-Inositol => D-Glucuronate. myo-Inositol + Oxygen <=> D-Glucuronate + H2O (R01184, EC 1.13.99.1). Catalysed by inositol oxygenase: MIOX (141515517).
  myo-Inositol => 1-Phosphatidyl-D-myo-inositol. CDP-diacylglycerol + myo-Inositol <=> CMP + 1-Phosphatidyl-D-myo-inositol (R01802, EC 2.7.8.11). Catalysed by CDP-diacylglycerol--inositol 3-phosphatidyltransferase: CDIPT (141495687).
  1-Phosphatidyl-D-myo-inositol => 1-Phosphatidyl-1D-myo-inositol 3-phosphate. ATP + 1-Phosphatidyl-D-myo-inositol <=> ADP + 1-Phosphatidyl-1D-myo-inositol 3-phosphate (R03362, EC 2.7.1.137, 2.7.1.154). Catalysed by phosphatidylinositol 3-kinase: PIK3C3 (141503107); phosphatidylinositol-4-phosphate 3-kinase: PIK3C2B (141513019), PIK3C2A (141518301).
  1-Phosphatidyl-1D-myo-inositol 3-phosphate => 1-Phosphatidyl-D-myo-inositol. 1-Phosphatidyl-1D-myo-inositol 3-phosphate + H2O <=> 1-Phosphatidyl-D-myo-inositol + Orthophosphate (R03363, EC 3.1.3.64, 3.1.3.67). Catalysed by myotubularin: MTM1 (141502114); phosphatidylinositol-3,4,5-trisphosphate 3-phosphatase and dual-specificity protein phosphatase PTEN: PTEN (141520605).
  Phosphatidylinositol-3,4,5-trisphosphate => 1-Phosphatidyl-D-myo-inositol 4,5-bisphosphate. Phosphatidylinositol-3,4,5-trisphosphate + H2O <=> 1-Phosphatidyl-D-myo-inositol 4,5-bisphosphate + Orthophosphate (R04513, EC 3.1.3.67). Catalysed by phosphatidylinositol-3,4,5-trisphosphate 3-phosphatase and dual-specificity protein phosphatase PTEN: PTEN.
  1-Phosphatidyl-D-myo-inositol 4,5-bisphosphate => 1-Phosphatidyl-1D-myo-inositol 4-phosphate. 1-Phosphatidyl-D-myo-inositol 4,5-bisphosphate + H2O <=> 1-Phosphatidyl-1D-myo-inositol 4-phosphate + Orthophosphate (R04404, EC 3.1.3.36). Catalysed by inositol polyphosphate 5-phosphatase INPP5B/F: OCRL (141503113), INPP5B (141508726); inositol polyphosphate 5-phosphatase INPP5E: INPP5E (141505155); synaptojanin: SYNJ2 (141488123), SYNJ1 (141506901).
  1-Phosphatidyl-1D-myo-inositol 4-phosphate => 1-Phosphatidyl-1D-myo-inositol 3,4-bisphosphate. ATP + 1-Phosphatidyl-1D-myo-inositol 4-phosphate <=> ADP + 1-Phosphatidyl-1D-myo-inositol 3,4-bisphosphate (R05795, EC 2.7.1.154). Catalysed by phosphatidylinositol-4-phosphate 3-kinase: PIK3C2B, PIK3C2A.
  1-Phosphatidyl-1D-myo-inositol 3,4-bisphosphate => 1-Phosphatidyl-1D-myo-inositol 3-phosphate. 1-Phosphatidyl-1D-myo-inositol 3,4-bisphosphate + H2O <=> 1-Phosphatidyl-1D-myo-inositol 3-phosphate + Orthophosphate (R07299, EC 3.1.3.66). Catalysed by inositol polyphosphate-4-phosphatase: INPP4A, INPP4B.
  1-Phosphatidyl-1D-myo-inositol 3-phosphate => 1-Phosphatidyl-1D-myo-inositol 3,5-bisphosphate. ATP + 1-Phosphatidyl-1D-myo-inositol 3-phosphate <=> ADP + 1-Phosphatidyl-1D-myo-inositol 3,5-bisphosphate (R05802, EC 2.7.1.150). Catalysed by 1-phosphatidylinositol-3-phosphate 5-kinase: PIKFYVE (141491003).
  1-Phosphatidyl-1D-myo-inositol 3,5-bisphosphate => 1-Phosphatidyl-1D-myo-inositol 5-phosphate. 1-Phosphatidyl-1D-myo-inositol 3,5-bisphosphate + H2O <=> 1-Phosphatidyl-1D-myo-inositol 5-phosphate + Orthophosphate (R10928, EC 3.1.3.95). Catalysed by myotubularin: MTM1; myotubularin-related protein 1/2: MTMR1 (141497792), MTMR2 (141508147); myotubularin-related protein 3/4: MTMR3 (141501897), MTMR4 (141513613); myotubularin-related protein 6/7/8: MTMR8 (141502579), MTMR6 (141507975), MTMR7 (141517315); myotubularin-related protein 14: MTMR14 (141496275).
  1-Phosphatidyl-1D-myo-inositol 5-phosphate => 1-Phosphatidyl-D-myo-inositol 4,5-bisphosphate. ATP + 1-Phosphatidyl-1D-myo-inositol 5-phosphate <=> ADP + 1-Phosphatidyl-D-myo-inositol 4,5-bisphosphate (R05803, EC 2.7.1.149). Catalysed by 1-phosphatidylinositol-5-phosphate 4-kinase: PIP4K2B (141513854), PIP4K2C (141515044).
  1-Phosphatidyl-D-myo-inositol 4,5-bisphosphate => Phosphatidylinositol-3,4,5-trisphosphate. ATP + 1-Phosphatidyl-D-myo-inositol 4,5-bisphosphate <=> ADP + Phosphatidylinositol-3,4,5-trisphosphate (R04545, EC 2.7.1.153). Catalysed by phosphatidylinositol-4,5-bisphosphate 3-kinase catalytic subunit alpha/beta/delta: PIK3CA (141490744), PIK3CB (141507321), PIK3CD (141509177); phosphatidylinositol-4,5-bisphosphate 3-kinase catalytic subunit gamma: PIK3CG (141493074).
  Phosphatidylinositol-3,4,5-trisphosphate => 1-Phosphatidyl-1D-myo-inositol 3,4-bisphosphate. Phosphatidylinositol-3,4,5-trisphosphate + H2O <=> 1-Phosphatidyl-1D-myo-inositol 3,4-bisphosphate + Orthophosphate (R09827, EC 3.1.3.36, 3.1.3.86). Catalysed by inositol polyphosphate 5-phosphatase INPP5B/F: OCRL, INPP5B; phosphatidylinositol-3,4,5-trisphosphate 5-phosphatase 1: INPP5D (141489071); phosphatidylinositol-3,4,5-trisphosphate 5-phosphatase 2: INPPL1 (141508565); inositol polyphosphate 5-phosphatase INPP5E: INPP5E; synaptojanin: SYNJ2, SYNJ1.
  1-Phosphatidyl-1D-myo-inositol 3,5-bisphosphate => 1-Phosphatidyl-1D-myo-inositol 3-phosphate. 1-Phosphatidyl-1D-myo-inositol 3,5-bisphosphate + H2O <=> 1-Phosphatidyl-1D-myo-inositol 3-phosphate + Orthophosphate (R12124, EC 3.1.3.-). Catalysed by phosphatidylinositol 3,5-bisphosphate 5-phosphatase: FIG4 (141487792).
  1-Phosphatidyl-1D-myo-inositol 4-phosphate => 1-Phosphatidyl-D-myo-inositol. 1-Phosphatidyl-1D-myo-inositol 4-phosphate + H2O <=> 1-Phosphatidyl-D-myo-inositol + Orthophosphate (R11680, EC 3.1.3.-). Catalysed by phosphatidylinositol 4-phosphatase: SACM1L (141494544); phosphatidylinositol 4-phosphatase: INPP5F (141521211).
  D-myo-Inositol 1,4,5-trisphosphate => 1D-myo-Inositol 1,4-bisphosphate. D-myo-Inositol 1,4,5-trisphosphate + H2O <=> 1D-myo-Inositol 1,4-bisphosphate + Orthophosphate (R03394, EC 3.1.3.56). Catalysed by inositol polyphosphate 5-phosphatase INPP5A: INPP5A; inositol polyphosphate 5-phosphatase INPP5J/K: INPP5K, INPP5J.
  1D-myo-Inositol 1,4-bisphosphate => myo-Inositol 4-phosphate. 1D-myo-Inositol 1,4-bisphosphate + H2O <=> myo-Inositol 4-phosphate + Orthophosphate (R03393, EC 3.1.3.57). Catalysed by inositol polyphosphate 1-phosphatase: INPP1.
  myo-Inositol 4-phosphate => myo-Inositol. myo-Inositol 4-phosphate + H2O <=> myo-Inositol + Orthophosphate (R01186, EC 3.1.3.25). Catalysed by myo-inositol-1(or 4)-monophosphatase: IMPA2, IMPA1.
  D-myo-Inositol 1,4,5-trisphosphate => 1D-myo-Inositol 1,4,5,6-tetrakisphosphate. ATP + D-myo-Inositol 1,4,5-trisphosphate <=> ADP + 1D-myo-Inositol 1,4,5,6-tetrakisphosphate (R05800, EC 2.7.1.151). Catalysed by inositol-polyphosphate multikinase: IPMK.
  1D-myo-Inositol 1,4,5,6-tetrakisphosphate => 1D-myo-Inositol 1,3,4,5,6-pentakisphosphate. ATP + 1D-myo-Inositol 1,4,5,6-tetrakisphosphate <=> ADP + 1D-myo-Inositol 1,3,4,5,6-pentakisphosphate (R05801, EC 2.7.1.151). Catalysed by inositol-polyphosphate multikinase: IPMK.
  1D-myo-Inositol 1,3,4,5-tetrakisphosphate => D-myo-Inositol 1,4,5-trisphosphate. 1D-myo-Inositol 1,3,4,5-tetrakisphosphate + H2O <=> D-myo-Inositol 1,4,5-trisphosphate + Orthophosphate (R03434, EC 3.1.3.62). Catalysed by multiple inositol-polyphosphate phosphatase / 2,3-bisphosphoglycerate 3-phosphatase: MINPP1 (141520609).
  1D-myo-Inositol 1,3,4-trisphosphate => 1D-myo-Inositol 1,3,4,5-tetrakisphosphate. ATP + 1D-myo-Inositol 1,3,4-trisphosphate <=> ADP + 1D-myo-Inositol 1,3,4,5-tetrakisphosphate (R03428, EC 2.7.1.159). Catalysed by inositol-1,3,4-trisphosphate 5/6-kinase / inositol-tetrakisphosphate 1-kinase: ITPK1.
  Phytic acid => 1-Diphosinositol pentakisphosphate. ATP + Phytic acid <=> ADP + 1-Diphosinositol pentakisphosphate (R05799, EC 2.7.4.24). Catalysed by inositol-hexakisphosphate/diphosphoinositol-pentakisphosphate 1-kinase: PPIP5K2 (141498333), PPIP5K1 (141522120).
  1-Diphosinositol pentakisphosphate => 1D-myo-Inositol 1,5-bis(diphosphate) 2,3,4,6-tetrakisphosphate. ATP + 1-Diphosinositol pentakisphosphate <=> ADP + 1D-myo-Inositol 1,5-bis(diphosphate) 2,3,4,6-tetrakisphosphate (R10548, EC 2.7.4.21). Catalysed by inositol-hexakisphosphate 5-kinase: IP6K2 (141495949), IP6K1 (141495996), IP6K3 (141523385).
  Phytic acid => 5-PP-InsP5. ATP + Phytic acid <=> ADP + 5-PP-InsP5 (R09087, EC 2.7.4.21). Catalysed by inositol-hexakisphosphate 5-kinase: IP6K2, IP6K1, IP6K3.
  5-PP-InsP5 => 1D-myo-Inositol 1,5-bis(diphosphate) 2,3,4,6-tetrakisphosphate. ATP + 5-PP-InsP5 <=> ADP + 1D-myo-Inositol 1,5-bis(diphosphate) 2,3,4,6-tetrakisphosphate (R08964, EC 2.7.4.24). Catalysed by inositol-hexakisphosphate/diphosphoinositol-pentakisphosphate 1-kinase: PPIP5K2, PPIP5K1.
  D-myo-Inositol 1,3-bisphosphate => Inositol 1-phosphate. D-myo-Inositol 1,3-bisphosphate + H2O <=> Inositol 1-phosphate + Orthophosphate (R03330, EC 3.1.3.64). Catalysed by myotubularin: MTM1.
  1D-myo-Inositol 3,4,5,6-tetrakisphosphate <=> 1D-myo-Inositol 1,3,4,5,6-pentakisphosphate. ATP + 1D-myo-Inositol 3,4,5,6-tetrakisphosphate <=> ADP + 1D-myo-Inositol 1,3,4,5,6-pentakisphosphate (R03479, EC 2.7.1.134). Catalysed by inositol-1,3,4-trisphosphate 5/6-kinase / inositol-tetrakisphosphate 1-kinase: ITPK1.
  D-Glucose 6-phosphate <=> 1D-myo-Inositol 3-phosphate (R07324, EC 5.5.1.4). Catalysed by myo-inositol-1-phosphate synthase: ISYNA1 (141501090).

## Modules complete in this genome
  Inositol phosphate metabolism, PI=> PIP2 => Ins(1,4,5)P3 => Ins(1,3,4,5)P4 (M00130)
  Inositol phosphate metabolism, Ins(1,3,4,5)P4 => Ins(1,3,4)P3 => myo-inositol (M00131)
